One subsystem of iMT1026V3 (YeastsModels), a genome-scale metabolic model of Komagataella phaffii GS115: 6 reactions and 4 genes.

reaction | equation | compartment | EC | gene rule | PMID
acyl carrier Protein synthase, mitochondrial | H2O + CoA => 2 H+ + Pantetheine 4'-phosphate + Adenosine 3',5'-bisphosphate | mitochondria | - | - | -
CoA hydrolase (peroxisomal) | H2O + CoA => 2 H+ + Adenosine 3',5'-bisphosphate + Pantetheine 4'-phosphate | peroxisome | 3, 3.6.1.- | PAS_chr3_0578 | -
dihydroxy-acid dehydratase (2,3-dihydroxy-3-methylbutanoate) | 2,3-Dihydroxy-3-methylbutanoate => H2O + 3-Methyl-2-oxobutanoate | mitochondria | 4.2.1.9 | PAS_chr1-4_0458 | -
phosphopantothenate-cysteine ligase | ATP + L-Cysteine + D-4'-Phosphopantothenate => Diphosphate + H+ + AMP + N-((R)-4-Phosphopantothenoyl)-L-cysteine | cytosol | 6.3.2.5 | PAS_chr2-2_0204 | -
[acyl-carrier-protein] phosphodiesterase | H2O + acyl carrier protein => H+ + Apo-[acyl-carrier-protein] + Pantetheine 4'-phosphate | cytosol | 3.1.4.14 | - | -
acyl-carrier protein synthase | CoA + Apo-[acyl-carrier-protein] => H+ + Adenosine 3',5'-bisphosphate + acyl carrier protein | cytosol | 2.7.8.7 | PAS_chr1-3_0190 | -

Genes: PAS_chr3_0578, PAS_chr1-3_0190, PAS_chr1-4_0458, PAS_chr2-2_0204

Subsystem: Pantothenate and CoA biosynthesis